Cell cycle organisation > DNA replication > preinitiation > DNA topoisomerase (TOP2)
Lupinus albus, MapMan bin assignment (PLAZA 5.0)

Identifier: 13.2.1.6
Parent bin: Cell cycle organisation > DNA replication > preinitiation

Genes assigned to this bin (1):
- Lalb_Chr19g0140281
